Organism: Porphyromonas gingivicanis. Proteins placed by automatic annotation (unreviewed entries).

Sub-pathway: CoA from (R)-pantothenate
Step 1 of 5: pantothenate kinase (EC 2.7.1.33). Genes: coaX (HQ36_02930, A0A0A2G662)
  (R)-pantothenate + ATP = (R)-4'-phosphopantothenate + ADP + H(+) [RHEA:16373]
Step 3 of 5: phosphopantothenoylcysteine decarboxylase (EC 4.1.1.36); phosphopantothenate--cysteine ligase (CTP) (EC 6.3.2.5). Genes: coaBC (HQ36_01375, A0A0A2G776)
  N-[(R)-4-phosphopantothenoyl]-L-cysteine + H(+) = (R)-4'-phosphopantetheine + CO2 [RHEA:16793]
  (R)-4'-phosphopantothenate + L-cysteine + CTP = N-[(R)-4-phosphopantothenoyl]-L-cysteine + CMP + diphosphate + H(+) [RHEA:19397]
Step 4 of 5: pantetheine-phosphate adenylyltransferase (EC 2.7.7.3). Genes: coaD (HQ36_04650, A0A0A2G4H6)
  (R)-4'-phosphopantetheine + ATP + H(+) = 3'-dephospho-CoA + diphosphate [RHEA:19801]
Step 5 of 5: dephospho-CoA kinase (EC 2.7.1.24). Genes: coaE (HQ36_03415, A0A0A2G434)
  3'-dephospho-CoA + ATP = ADP + CoA + H(+) [RHEA:18245]

Pathway: coenzyme A biosynthesis (cofactor biosynthesis) in Porphyromonas gingivicanis.
